Cyanoamino acid metabolism - Bordetella trematum
KEGG pathway btrm00460
Organism: Bordetella trematum (Prokaryotes > Bacteria > Betaproteobacteria > Bordetella)
Derived from the reference map by orthology, which does not show that the pathway is active here.
Only part of this genome's gene assignments is listed here.
Class: Metabolism > Metabolism of other amino acids

Reactions
* L-Asparagine => L-Aspartate. L-Asparagine + H2O <=> L-Aspartate + Ammonia (R00485, EC 3.5.1.1). Catalysed by L-asparaginase: ansB (SAMEA390648701228); L-asparaginase / beta-aspartyl-peptidase: iaaA (SAMEA390648702607).
* 3-Cyano-L-alanine => gamma-Glutamyl-beta-cyanoalanine. 3-Cyano-L-alanine + L-Glutamate <=> gamma-Glutamyl-beta-cyanoalanine + H2O (R03970, EC 2.3.2.2). Catalysed by gamma-glutamyltranspeptidase / glutathione hydrolase: ggt_1 (SAMEA390648700415), ggt_2 (SAMEA390648701969), ggt_3 (SAMEA390648702094), ggt_4 (SAMEA390648702208), ggt_5 (SAMEA390648703507), ywrD (SAMEA390648703810), acyI (SAMEA390648704177).
* 3-Aminopropiononitrile => gamma-Glutamyl-beta-aminopropiononitrile. 3-Aminopropiononitrile + L-Glutamate <=> gamma-Glutamyl-beta-aminopropiononitrile + H2O (R03971, EC 2.3.2.2). Catalysed by gamma-glutamyltranspeptidase / glutathione hydrolase: ggt_1, ggt_2, ggt_3, ggt_4, ggt_5, ywrD, acyI.
* Glycine <=> L-Serine. 5,10-Methylenetetrahydrofolate + Glycine + H2O <=> Tetrahydrofolate + L-Serine (R00945, EC 2.1.2.1). Catalysed by glycine hydroxymethyltransferase: glyA_1 (SAMEA390648700693), glyA_2 (SAMEA390648702939).
